Organism: Oceanobacillus bengalensis. Proteins placed by automatic annotation (unreviewed entries).

Sub-pathway: L-homoserine from L-aspartate
Step 1 of 3: aspartate kinase (EC 2.7.2.4). Genes: D8M05_08145 (A0A494Z0N4), dapG (D8M05_04640, A0A494Z5P5), D8M05_00445 (A0A494Z978)
  L-aspartate + ATP = 4-phospho-L-aspartate + ADP [RHEA:23776]
Step 2 of 3: aspartate-semialdehyde dehydrogenase (EC 1.2.1.11). Genes: asd (D8M05_04645, A0A494Z449)
  L-aspartate 4-semialdehyde + phosphate + NADP(+) = 4-phospho-L-aspartate + NADPH + H(+) [RHEA:24284]
Step 3 of 3: homoserine dehydrogenase (EC 1.1.1.3). Genes: D8M05_05945 (A0A494Z2Y2)
  L-homoserine + NADP(+) = L-aspartate 4-semialdehyde + NADPH + H(+) [RHEA:15761]

Sub-pathway: O-acetyl-L-homoserine from L-homoserine
Step 1 of 1: homoserine O-acetyltransferase (EC 2.3.1.31). Genes: metA (D8M05_12225, A0A494YX69)
  L-homoserine + acetyl-CoA = O-acetyl-L-homoserine + CoA [RHEA:13701]

Pathway: L-methionine biosynthesis via de novo pathway (amino-acid biosynthesis) in Oceanobacillus bengalensis.
